Glycogen biosynthesis in Cyanobacterium stanieri PCC 7202

Class: Glycan biosynthesis. Proteins placed by automatic annotation (unreviewed entries).

Member: glucose-1-phosphate adenylyltransferase (EC 2.7.7.27). Genes: glgC (Cyast_0104, K9YHX8)
  alpha-D-glucose 1-phosphate + ATP + H(+) = ADP-alpha-D-glucose + diphosphate [RHEA:12120]
Member: starch synthase (EC 2.4.1.21). Genes: glgA (Cyast_0208, K9YII2), glgA (Cyast_2401, K9YPF9)
  [(1->4)-alpha-D-glucosyl](n) + ADP-alpha-D-glucose = [(1->4)-alpha-D-glucosyl](n+1) + ADP + H(+) [RHEA:18189]
Other members. Genes: glgB (Cyast_0985, K9YKG2)
